Chlorella Ohadii GEM (fayazsoleymani/c_ohadii_GEM): propanoyl CoA degradation I
Organism: Chlorella ohadii
3 reactions and 4 genes.

1. methylmalonyl-CoA mutase, EC 5.4.99.2
   succinyl-CoA → (R)-methylmalonyl-CoA  (mitochondrion)
   Genes: KAI7837599.1

2. methylmalonyl-CoA epimerase;DL-methylmalonyl-CoA racemase;methylmalonyl CoA epimerase, EC 5.1.99.1
   (R)-methylmalonyl-CoA → (S)-methylmalonyl-CoA  (mitochondrion)
   Genes: KAI7838542.1

3. propionyl CoA carboxylase;propionyl-CoA carboxylase_mitochondrion, EC 6.4.1.3
   ADP + (S)-methylmalonyl-CoA + H+ + phosphate → ATP + hydrogencarbonate + propanoyl-CoA  (mitochondrion)
   Genes: KAI7841351.1 and KAI7845174.1